Hexose metabolism in Astatotilapia calliptera

Class: Carbohydrate metabolism. Proteins placed by automatic annotation (unreviewed entries).

Member: aldose 1-epimerase (EC 5.1.3.3). Genes: GALM (A0A3P8P0Z8)
  alpha-D-glucose = beta-D-glucose [RHEA:10264]
  alpha-D-galactose = beta-D-galactose [RHEA:28675]
Member: hexokinase (EC 2.7.1.1); glucokinase (EC 2.7.1.2). Genes: ENSACLG00000008330.2 (A0A3P8P5C7), HK1 (A0A3P8PHW6), ENSACLG00000025352.2 (A0A3P8R8F7)
  D-glucose + ATP = D-glucose 6-phosphate + ADP + H(+) [RHEA:17825]
  a D-hexose + ATP = a D-hexose 6-phosphate + ADP + H(+) [RHEA:22740]
Member: hexokinase (EC 2.7.1.1); glucokinase (EC 2.7.1.2). Genes: HK2 (A0A3P8NHR2)
  D-glucose + ATP = D-glucose 6-phosphate + ADP + H(+) [RHEA:17825]
  a D-hexose + ATP = a D-hexose 6-phosphate + ADP + H(+) [RHEA:22740]
  D-fructose + ATP = D-fructose 6-phosphate + ADP + H(+) [RHEA:16125]
Member: hexokinase (EC 2.7.1.1); glucokinase (EC 2.7.1.2). Genes: GCK (A0A3P8PBI0)
  D-glucose + ATP = D-glucose 6-phosphate + ADP + H(+) [RHEA:17825]
  a D-hexose + ATP = a D-hexose 6-phosphate + ADP + H(+) [RHEA:22740]
  D-fructose + ATP = D-fructose 6-phosphate + ADP + H(+) [RHEA:16125]
  D-mannose + ATP = D-mannose 6-phosphate + ADP + H(+) [RHEA:11028]
